Organism: Oryza sativa Japonica Group
Source: PlantRegMap (part 6 of 11)

Genes with the motif in their promoter, continued:
LOC_Os05g22790, LOC_Os05g22880, LOC_Os05g22894, LOC_Os05g22900, LOC_Os05g22910, LOC_Os05g22940, LOC_Os05g22960, LOC_Os05g22970, LOC_Os05g22980, LOC_Os05g23000, LOC_Os05g23030, LOC_Os05g23040, LOC_Os05g23150, LOC_Os05g23200, LOC_Os05g23270, LOC_Os05g23290, LOC_Os05g23320, LOC_Os05g23360, LOC_Os05g23380, LOC_Os05g23393, LOC_Os05g23398, LOC_Os05g23410, LOC_Os05g23420, LOC_Os05g23440, LOC_Os05g23450,
LOC_Os05g23460, LOC_Os05g23470, LOC_Os05g23520, LOC_Os05g23530, LOC_Os05g23550, LOC_Os05g23570, LOC_Os05g23590, LOC_Os05g23600, LOC_Os05g23610, LOC_Os05g23620, LOC_Os05g23650, LOC_Os05g23720, LOC_Os05g23740, LOC_Os05g23860, LOC_Os05g23890, LOC_Os05g23940, LOC_Os05g23950, LOC_Os05g23960, LOC_Os05g23990, LOC_Os05g24020, LOC_Os05g24060, LOC_Os05g24080, LOC_Os05g24150, LOC_Os05g24170, LOC_Os05g24200,
LOC_Os05g24210, LOC_Os05g24260, LOC_Os05g24370, LOC_Os05g24380, LOC_Os05g24620, LOC_Os05g24654, LOC_Os05g24684, LOC_Os05g24760, LOC_Os05g24820, LOC_Os05g24890, LOC_Os05g24910, LOC_Os05g24930, LOC_Os05g24940, LOC_Os05g24990, LOC_Os05g25060, LOC_Os05g25130, LOC_Os05g25210, LOC_Os05g25240, LOC_Os05g25260, LOC_Os05g25300, LOC_Os05g25310, LOC_Os05g25340, LOC_Os05g25360, LOC_Os05g25390, LOC_Os05g25420,
LOC_Os05g25460, LOC_Os05g25530, LOC_Os05g25570, LOC_Os05g25610, LOC_Os05g25640, LOC_Os05g25650, LOC_Os05g25660, LOC_Os05g25670, LOC_Os05g25710, LOC_Os05g25760, LOC_Os05g25810, LOC_Os05g25830, LOC_Os05g25840, LOC_Os05g25850, LOC_Os05g25860, LOC_Os05g25920, LOC_Os05g25930, LOC_Os05g25950, LOC_Os05g25990, LOC_Os05g26100, LOC_Os05g26140, LOC_Os05g26180, LOC_Os05g26200, LOC_Os05g26260, LOC_Os05g26410,
LOC_Os05g26420, LOC_Os05g26540, LOC_Os05g26560, LOC_Os05g26630, LOC_Os05g26660, LOC_Os05g26670, LOC_Os05g26730, LOC_Os05g26800, LOC_Os05g26870, LOC_Os05g26990, LOC_Os05g27034, LOC_Os05g27060, LOC_Os05g27100, LOC_Os05g27110, LOC_Os05g27140, LOC_Os05g27160, LOC_Os05g27180, LOC_Os05g27190, LOC_Os05g27250, LOC_Os05g27280, LOC_Os05g27290, LOC_Os05g27340, LOC_Os05g27360, LOC_Os05g27370, LOC_Os05g27380,
LOC_Os05g27390, LOC_Os05g27450, LOC_Os05g27480, LOC_Os05g27510, LOC_Os05g27590, LOC_Os05g27610, LOC_Os05g27620, LOC_Os05g27640, LOC_Os05g27670, LOC_Os05g27680, LOC_Os05g27700, LOC_Os05g27730, LOC_Os05g27780, LOC_Os05g27850, LOC_Os05g27930, LOC_Os05g27940, LOC_Os05g27950, LOC_Os05g27960, LOC_Os05g28040, LOC_Os05g28060, LOC_Os05g28100, LOC_Os05g28150, LOC_Os05g28260, LOC_Os05g28270, LOC_Os05g28280,
LOC_Os05g28290, LOC_Os05g28330, LOC_Os05g28350, LOC_Os05g28360, LOC_Os05g28480, LOC_Os05g28500, LOC_Os05g28510, LOC_Os05g28530, LOC_Os05g28630, LOC_Os05g28690, LOC_Os05g28720, LOC_Os05g28750, LOC_Os05g28760, LOC_Os05g28820, LOC_Os05g28850, LOC_Os05g28870, LOC_Os05g28880, LOC_Os05g28890, LOC_Os05g28900, LOC_Os05g28910, LOC_Os05g28920, LOC_Os05g28960, LOC_Os05g28970, LOC_Os05g29010, LOC_Os05g29030,
LOC_Os05g29050, LOC_Os05g29080, LOC_Os05g29130, LOC_Os05g29140, LOC_Os05g29170, LOC_Os05g29676, LOC_Os05g29680, LOC_Os05g29690, LOC_Os05g29710, LOC_Os05g29750, LOC_Os05g29800, LOC_Os05g29820, LOC_Os05g29840, LOC_Os05g29860, LOC_Os05g29910, LOC_Os05g29930, LOC_Os05g29940, LOC_Os05g29974, LOC_Os05g29990, LOC_Os05g30010, LOC_Os05g30030, LOC_Os05g30130, LOC_Os05g30140, LOC_Os05g30190, LOC_Os05g30240,
LOC_Os05g30260, LOC_Os05g30280, LOC_Os05g30300, LOC_Os05g30390, LOC_Os05g30420, LOC_Os05g30430, LOC_Os05g30480, LOC_Os05g30550, LOC_Os05g30570, LOC_Os05g30650, LOC_Os05g30670, LOC_Os05g30750, LOC_Os05g30770, LOC_Os05g30790, LOC_Os05g30800, LOC_Os05g30820, LOC_Os05g30860, LOC_Os05g30870, LOC_Os05g30930, LOC_Os05g30940, LOC_Os05g30950, LOC_Os05g30980, LOC_Os05g30990, LOC_Os05g31000, LOC_Os05g31010,
LOC_Os05g31040, LOC_Os05g31050, LOC_Os05g31070, LOC_Os05g31080, LOC_Os05g31100, LOC_Os05g31110, LOC_Os05g31130, LOC_Os05g31210, LOC_Os05g31230, LOC_Os05g31360, LOC_Os05g31370, LOC_Os05g31380, LOC_Os05g31400, LOC_Os05g31460, LOC_Os05g31500, LOC_Os05g31530, LOC_Os05g31630, LOC_Os05g31680, LOC_Os05g31690, LOC_Os05g31700, LOC_Os05g31760, LOC_Os05g31770, LOC_Os05g31785, LOC_Os05g31830, LOC_Os05g31840,
LOC_Os05g31920, LOC_Os05g31950, LOC_Os05g32020, LOC_Os05g32070, LOC_Os05g32080, LOC_Os05g32140, LOC_Os05g32190, LOC_Os05g32210, LOC_Os05g32220, LOC_Os05g32270, LOC_Os05g32290, LOC_Os05g32360, LOC_Os05g32370, LOC_Os05g32390, LOC_Os05g32410, LOC_Os05g32440, LOC_Os05g32474, LOC_Os05g32490, LOC_Os05g32500, LOC_Os05g32544, LOC_Os05g32560, LOC_Os05g32610, LOC_Os05g32630, LOC_Os05g32640, LOC_Os05g32650,
LOC_Os05g32660, LOC_Os05g32690, LOC_Os05g32710, LOC_Os05g32730, LOC_Os05g32790, LOC_Os05g32840, LOC_Os05g32850, LOC_Os05g32900, LOC_Os05g32960, LOC_Os05g32970, LOC_Os05g32980, LOC_Os05g33010, LOC_Os05g33020, LOC_Os05g33030, LOC_Os05g33050, LOC_Os05g33070, LOC_Os05g33090, LOC_Os05g33150, LOC_Os05g33200, LOC_Os05g33240, LOC_Os05g33260, LOC_Os05g33280, LOC_Os05g33290, LOC_Os05g33320, LOC_Os05g33390,
LOC_Os05g33400, LOC_Os05g33410, LOC_Os05g33440, LOC_Os05g33450, LOC_Os05g33500, LOC_Os05g33520, LOC_Os05g33610, LOC_Os05g33670, LOC_Os05g33680, LOC_Os05g33710, LOC_Os05g33730, LOC_Os05g33760, LOC_Os05g33770, LOC_Os05g33810, LOC_Os05g33830, LOC_Os05g33990, LOC_Os05g34010, LOC_Os05g34020, LOC_Os05g34070, LOC_Os05g34100, LOC_Os05g34120, LOC_Os05g34130, LOC_Os05g34260, LOC_Os05g34300, LOC_Os05g34330,
LOC_Os05g34340, LOC_Os05g34390, LOC_Os05g34440, LOC_Os05g34520, LOC_Os05g34530, LOC_Os05g34550, LOC_Os05g34570, LOC_Os05g34610, LOC_Os05g34620, LOC_Os05g34640, LOC_Os05g34670, LOC_Os05g34690, LOC_Os05g34720, LOC_Os05g34770, LOC_Os05g34780, LOC_Os05g34820, LOC_Os05g34830, LOC_Os05g34840, LOC_Os05g34900, LOC_Os05g34910, LOC_Os05g34914, LOC_Os05g34920, LOC_Os05g34940, LOC_Os05g34950, LOC_Os05g34970,
LOC_Os05g35000, LOC_Os05g35080, LOC_Os05g35170, LOC_Os05g35200, LOC_Os05g35220, LOC_Os05g35230, LOC_Os05g35260, LOC_Os05g35290, LOC_Os05g35300, LOC_Os05g35370, LOC_Os05g35420, LOC_Os05g35440, LOC_Os05g35450, LOC_Os05g35490, LOC_Os05g35540, LOC_Os05g35550, LOC_Os05g35560, LOC_Os05g35570, LOC_Os05g35620, LOC_Os05g35700, LOC_Os05g35770, LOC_Os05g35780, LOC_Os05g35860, LOC_Os05g35870, LOC_Os05g35880,
LOC_Os05g35920, LOC_Os05g35980, LOC_Os05g36000, LOC_Os05g36030, LOC_Os05g36080, LOC_Os05g36090, LOC_Os05g36170, LOC_Os05g36184, LOC_Os05g36190, LOC_Os05g36240, LOC_Os05g36320, LOC_Os05g36330, LOC_Os05g36340, LOC_Os05g36940, LOC_Os05g36960, LOC_Os05g36990, LOC_Os05g37000, LOC_Os05g37030, LOC_Os05g37140, LOC_Os05g37170, LOC_Os05g37180, LOC_Os05g37200, LOC_Os05g37210, LOC_Os05g37280, LOC_Os05g37420,
LOC_Os05g37490, LOC_Os05g37500, LOC_Os05g37510, LOC_Os05g37550, LOC_Os05g37580, LOC_Os05g37610, LOC_Os05g37630, LOC_Os05g37650, LOC_Os05g37670, LOC_Os05g37680, LOC_Os05g37720, LOC_Os05g37730, LOC_Os05g37760, LOC_Os05g37800, LOC_Os05g37840, LOC_Os05g37860, LOC_Os05g37870, LOC_Os05g37884, LOC_Os05g37900, LOC_Os05g37910, LOC_Os05g37930, LOC_Os05g37980, LOC_Os05g38000, LOC_Os05g38010, LOC_Os05g38020,
LOC_Os05g38110, LOC_Os05g38120, LOC_Os05g38130, LOC_Os05g38230, LOC_Os05g38250, LOC_Os05g38270, LOC_Os05g38300, LOC_Os05g38320, LOC_Os05g38360, LOC_Os05g38400, LOC_Os05g38460, LOC_Os05g38480, LOC_Os05g38490, LOC_Os05g38520, LOC_Os05g38530, LOC_Os05g38620, LOC_Os05g38650, LOC_Os05g38670, LOC_Os05g38680, LOC_Os05g38690, LOC_Os05g38700, LOC_Os05g38710, LOC_Os05g38730, LOC_Os05g38740, LOC_Os05g38770,
LOC_Os05g38780, LOC_Os05g38800, LOC_Os05g38810, LOC_Os05g38820, LOC_Os05g38860, LOC_Os05g38910, LOC_Os05g38950, LOC_Os05g38980, LOC_Os05g39030, LOC_Os05g39070, LOC_Os05g39080, LOC_Os05g39090, LOC_Os05g39120, LOC_Os05g39170, LOC_Os05g39230, LOC_Os05g39260, LOC_Os05g39300, LOC_Os05g39360, LOC_Os05g39370, LOC_Os05g39374, LOC_Os05g39390, LOC_Os05g39420, LOC_Os05g39450, LOC_Os05g39460, LOC_Os05g39500,
LOC_Os05g39510, LOC_Os05g39540, LOC_Os05g39570, LOC_Os05g39590, LOC_Os05g39610, LOC_Os05g39640, LOC_Os05g39680, LOC_Os05g39710, LOC_Os05g39720, LOC_Os05g39730, LOC_Os05g39750, LOC_Os05g39850, LOC_Os05g39910, LOC_Os05g39940, LOC_Os05g39960, LOC_Os05g39970, LOC_Os05g39980, LOC_Os05g39990, LOC_Os05g40010, LOC_Os05g40020, LOC_Os05g40040, LOC_Os05g40050, LOC_Os05g40090, LOC_Os05g40130, LOC_Os05g40140,
LOC_Os05g40200, LOC_Os05g40220, LOC_Os05g40240, LOC_Os05g40250, LOC_Os05g40270, LOC_Os05g40280, LOC_Os05g40285, LOC_Os05g40300, LOC_Os05g40310, LOC_Os05g40384, LOC_Os05g40410, LOC_Os05g40430, LOC_Os05g40450, LOC_Os05g40500, LOC_Os05g40520, LOC_Os05g40540, LOC_Os05g40560, LOC_Os05g40570, LOC_Os05g40580, LOC_Os05g40590, LOC_Os05g40620, LOC_Os05g40640, LOC_Os05g40720, LOC_Os05g40730, LOC_Os05g40740,
LOC_Os05g40750, LOC_Os05g40770, LOC_Os05g40810, LOC_Os05g40860, LOC_Os05g40870, LOC_Os05g40890, LOC_Os05g40900, LOC_Os05g40930, LOC_Os05g40950, LOC_Os05g40960, LOC_Os05g40990, LOC_Os05g41000, LOC_Os05g41030, LOC_Os05g41100, LOC_Os05g41110, LOC_Os05g41120, LOC_Os05g41172, LOC_Os05g41180, LOC_Os05g41210, LOC_Os05g41240, LOC_Os05g41270, LOC_Os05g41440, LOC_Os05g41450, LOC_Os05g41460, LOC_Os05g41470,
LOC_Os05g41480, LOC_Os05g41520, LOC_Os05g41550, LOC_Os05g41560, LOC_Os05g41570, LOC_Os05g41580, LOC_Os05g41690, LOC_Os05g41760, LOC_Os05g41780, LOC_Os05g41795, LOC_Os05g41800, LOC_Os05g41810, LOC_Os05g41890, LOC_Os05g41960, LOC_Os05g41980, LOC_Os05g42110, LOC_Os05g42120, LOC_Os05g42160, LOC_Os05g42170, LOC_Os05g42200, LOC_Os05g42240, LOC_Os05g42260, LOC_Os05g42340, LOC_Os05g42350, LOC_Os05g42370,
LOC_Os05g42420, LOC_Os05g42424, LOC_Os05g42940, LOC_Os05g42970, LOC_Os05g42980, LOC_Os05g43030, LOC_Os05g43040, LOC_Os05g43050, LOC_Os05g43060, LOC_Os05g43120, LOC_Os05g43130, LOC_Os05g43140, LOC_Os05g43150, LOC_Os05g43180, LOC_Os05g43210, LOC_Os05g43280, LOC_Os05g43330, LOC_Os05g43374, LOC_Os05g43550, LOC_Os05g43570, LOC_Os05g43590, LOC_Os05g43610, LOC_Os05g43690, LOC_Os05g43770, LOC_Os05g43790,
LOC_Os05g43810, LOC_Os05g43840, LOC_Os05g43860, LOC_Os05g43880, LOC_Os05g43910, LOC_Os05g44010, LOC_Os05g44050, LOC_Os05g44090, LOC_Os05g44190, LOC_Os05g44210, LOC_Os05g44230, LOC_Os05g44250, LOC_Os05g44270, LOC_Os05g44290, LOC_Os05g44310, LOC_Os05g44320, LOC_Os05g44380, LOC_Os05g44390, LOC_Os05g44440, LOC_Os05g44480, LOC_Os05g44640, LOC_Os05g44650, LOC_Os05g44720, LOC_Os05g44760, LOC_Os05g44770,
LOC_Os05g44792, LOC_Os05g44800, LOC_Os05g44880, LOC_Os05g44916, LOC_Os05g44970, LOC_Os05g44980, LOC_Os05g45020, LOC_Os05g45030, LOC_Os05g45050, LOC_Os05g45060, LOC_Os05g45150, LOC_Os05g45160, LOC_Os05g45210, LOC_Os05g45260, LOC_Os05g45270, LOC_Os05g45290, LOC_Os05g45310, LOC_Os05g45320, LOC_Os05g45370, LOC_Os05g45400, LOC_Os05g45410, LOC_Os05g45420, LOC_Os05g45430, LOC_Os05g45450, LOC_Os05g45490,
LOC_Os05g45510, LOC_Os05g45520, LOC_Os05g45540, LOC_Os05g45570, LOC_Os05g45580, LOC_Os05g45600, LOC_Os05g45620, LOC_Os05g45650, LOC_Os05g45700, LOC_Os05g45720, LOC_Os05g45730, LOC_Os05g45800, LOC_Os05g45840, LOC_Os05g45850, LOC_Os05g45860, LOC_Os05g45900, LOC_Os05g45910, LOC_Os05g45920, LOC_Os05g45950, LOC_Os05g46040, LOC_Os05g46050, LOC_Os05g46060, LOC_Os05g46120, LOC_Os05g46130, LOC_Os05g46140,
LOC_Os05g46160, LOC_Os05g46170, LOC_Os05g46220, LOC_Os05g46240, LOC_Os05g46280, LOC_Os05g46300, LOC_Os05g46320, LOC_Os05g46330, LOC_Os05g46350, LOC_Os05g46360, LOC_Os05g46380, LOC_Os05g46390, LOC_Os05g46450, LOC_Os05g46460, LOC_Os05g46490, LOC_Os05g46540, LOC_Os05g46550, LOC_Os05g46560, LOC_Os05g46570, LOC_Os05g46630, LOC_Os05g46640, LOC_Os05g46650, LOC_Os05g46670, LOC_Os05g46700, LOC_Os05g46740,
LOC_Os05g46760, LOC_Os05g46780, LOC_Os05g46874, LOC_Os05g46950, LOC_Os05g46954, LOC_Os05g47490, LOC_Os05g47520, LOC_Os05g47550, LOC_Os05g47640, LOC_Os05g47650, LOC_Os05g47720, LOC_Os05g47750, LOC_Os05g47770, LOC_Os05g47820, LOC_Os05g47830, LOC_Os05g47850, LOC_Os05g47870, LOC_Os05g47890, LOC_Os05g47940, LOC_Os05g47980, LOC_Os05g48040, LOC_Os05g48100, LOC_Os05g48120, LOC_Os05g48140, LOC_Os05g48150,
LOC_Os05g48250, LOC_Os05g48270, LOC_Os05g48280, LOC_Os05g48300, LOC_Os05g48310, LOC_Os05g48330, LOC_Os05g48340, LOC_Os05g48360, LOC_Os05g48410, LOC_Os05g48422, LOC_Os05g48440, LOC_Os05g48480, LOC_Os05g48540, LOC_Os05g48580, LOC_Os05g48600, LOC_Os05g48610, LOC_Os05g48650, LOC_Os05g48670, LOC_Os05g48690, LOC_Os05g48720, LOC_Os05g48760, LOC_Os05g48820, LOC_Os05g48840, LOC_Os05g48870, LOC_Os05g48960,
LOC_Os05g48990, LOC_Os05g49020, LOC_Os05g49030, LOC_Os05g49070, LOC_Os05g49110, LOC_Os05g49120, LOC_Os05g49130, LOC_Os05g49140, LOC_Os05g49160, LOC_Os05g49170, LOC_Os05g49180, LOC_Os05g49230, LOC_Os05g49290, LOC_Os05g49320, LOC_Os05g49400, LOC_Os05g49410, LOC_Os05g49420, LOC_Os05g49470, LOC_Os05g49490, LOC_Os05g49500, LOC_Os05g49510, LOC_Os05g49580, LOC_Os05g49590, LOC_Os05g49600, LOC_Os05g49610,
LOC_Os05g49660, LOC_Os05g49670, LOC_Os05g49760, LOC_Os05g49770, LOC_Os05g49780, LOC_Os05g49790, LOC_Os05g49810, LOC_Os05g49880, LOC_Os05g49920, LOC_Os05g49930, LOC_Os05g50070, LOC_Os05g50080, LOC_Os05g50100, LOC_Os05g50130, LOC_Os05g50170, LOC_Os05g50180, LOC_Os05g50190, LOC_Os05g50200, LOC_Os05g50210, LOC_Os05g50220, LOC_Os05g50230, LOC_Os05g50240, LOC_Os05g50310, LOC_Os05g50330, LOC_Os05g50340,
LOC_Os05g50370, LOC_Os05g50400, LOC_Os05g50410, LOC_Os05g50420, LOC_Os05g50440, LOC_Os05g50500, LOC_Os05g50510, LOC_Os05g50520, LOC_Os05g50540, LOC_Os05g50550, LOC_Os05g50640, LOC_Os05g50650, LOC_Os05g50654, LOC_Os05g50700, LOC_Os05g50750, LOC_Os05g50800, LOC_Os05g50810, LOC_Os05g50820, LOC_Os05g50830, LOC_Os05g50840, LOC_Os05g50880, LOC_Os05g50890, LOC_Os05g50900, LOC_Os05g50910, LOC_Os05g50950,
LOC_Os05g50970, LOC_Os05g50980, LOC_Os05g50990, LOC_Os05g51110, LOC_Os05g51130, LOC_Os05g51190, LOC_Os05g51220, LOC_Os05g51250, LOC_Os05g51270, LOC_Os05g51320, LOC_Os05g51350, LOC_Os05g51380, LOC_Os05g51400, LOC_Os05g51430, LOC_Os05g51450, LOC_Os05g51520, LOC_Os05g51670, LOC_Os05g51690, LOC_Os05g51710, LOC_Os05g51750, LOC_Os05g51780, LOC_Os05g51790, LOC_Os05g51870, LOC_Os05g51900, LOC_Os05g51950,
LOC_Os05g51970, LOC_Os05g51990, LOC_Os06g01010, LOC_Os06g01140, LOC_Os06g01160, LOC_Os06g01170, LOC_Os06g01195, LOC_Os06g01200, LOC_Os06g01210, LOC_Os06g01240, LOC_Os06g01290, LOC_Os06g01360, LOC_Os06g01400, LOC_Os06g01420, LOC_Os06g01440, LOC_Os06g01460, LOC_Os06g01470, LOC_Os06g01480, LOC_Os06g01510, LOC_Os06g01600, LOC_Os06g01620, LOC_Os06g01670, LOC_Os06g01680, LOC_Os06g01710, LOC_Os06g01720,
LOC_Os06g01750, LOC_Os06g01770, LOC_Os06g01780, LOC_Os06g01790, LOC_Os06g01820, LOC_Os06g01830, LOC_Os06g01860, LOC_Os06g01890, LOC_Os06g01960, LOC_Os06g01980, LOC_Os06g02010, LOC_Os06g02040, LOC_Os06g02120, LOC_Os06g02144, LOC_Os06g02160, LOC_Os06g02180, LOC_Os06g02220, LOC_Os06g02230, LOC_Os06g02240, LOC_Os06g02250, LOC_Os06g02280, LOC_Os06g02304, LOC_Os06g02350, LOC_Os06g02380, LOC_Os06g02390,
LOC_Os06g02480, LOC_Os06g02510, LOC_Os06g02540, LOC_Os06g02550, LOC_Os06g02560, LOC_Os06g02570, LOC_Os06g02590, LOC_Os06g02610, LOC_Os06g02620, LOC_Os06g02660, LOC_Os06g02690, LOC_Os06g02770, LOC_Os06g02930, LOC_Os06g03020, LOC_Os06g03040, LOC_Os06g03080, LOC_Os06g03090, LOC_Os06g03120, LOC_Os06g03160, LOC_Os06g03180, LOC_Os06g03230, LOC_Os06g03310, LOC_Os06g03330, LOC_Os06g03360, LOC_Os06g03410,
LOC_Os06g03520, LOC_Os06g03530, LOC_Os06g03540, LOC_Os06g03600, LOC_Os06g03610, LOC_Os06g03640, LOC_Os06g03650, LOC_Os06g03670, LOC_Os06g03690, LOC_Os06g03720, LOC_Os06g03740, LOC_Os06g03810, LOC_Os06g03940, LOC_Os06g03970, LOC_Os06g03980, LOC_Os06g03990, LOC_Os06g04010, LOC_Os06g04169, LOC_Os06g04200, LOC_Os06g04210, LOC_Os06g04280, LOC_Os06g04300, LOC_Os06g04330, LOC_Os06g04370, LOC_Os06g04390,
LOC_Os06g04399, LOC_Os06g04420, LOC_Os06g04450, LOC_Os06g04480, LOC_Os06g04490, LOC_Os06g04510, LOC_Os06g04540, LOC_Os06g04560, LOC_Os06g04570, LOC_Os06g04580, LOC_Os06g04600, LOC_Os06g04630, LOC_Os06g04650, LOC_Os06g04660, LOC_Os06g04699, LOC_Os06g04722, LOC_Os06g04734, LOC_Os06g04880, LOC_Os06g04910, LOC_Os06g04930, LOC_Os06g04960, LOC_Os06g05010, LOC_Os06g05020, LOC_Os06g05080, LOC_Os06g05090,
LOC_Os06g05130, LOC_Os06g05160, LOC_Os06g05180, LOC_Os06g05190, LOC_Os06g05200, LOC_Os06g05230, LOC_Os06g05240, LOC_Os06g05272, LOC_Os06g05368, LOC_Os06g05390, LOC_Os06g05400, LOC_Os06g05520, LOC_Os06g05570, LOC_Os06g05590, LOC_Os06g05670, LOC_Os06g05680, LOC_Os06g05710, LOC_Os06g05840, LOC_Os06g05860, LOC_Os06g05880, LOC_Os06g05930, LOC_Os06g05990, LOC_Os06g06050, LOC_Os06g06080, LOC_Os06g06090,
LOC_Os06g06100, LOC_Os06g06115, LOC_Os06g06150, LOC_Os06g06160, LOC_Os06g06180, LOC_Os06g06190, LOC_Os06g06210, LOC_Os06g06230, LOC_Os06g06240, LOC_Os06g06270, LOC_Os06g06280, LOC_Os06g06310, LOC_Os06g06360, LOC_Os06g06370, LOC_Os06g06410, LOC_Os06g06420, LOC_Os06g06430, LOC_Os06g06480, LOC_Os06g06510, LOC_Os06g06520, LOC_Os06g06530, LOC_Os06g06540, LOC_Os06g06550, LOC_Os06g06580, LOC_Os06g06600,
LOC_Os06g06610, LOC_Os06g06650, LOC_Os06g06660, LOC_Os06g06680, LOC_Os06g06790, LOC_Os06g06802, LOC_Os06g06840, LOC_Os06g06870, LOC_Os06g06880, LOC_Os06g06900, LOC_Os06g06910, LOC_Os06g06920, LOC_Os06g06950, LOC_Os06g06960, LOC_Os06g06970, LOC_Os06g06980, LOC_Os06g06990, LOC_Os06g07000, LOC_Os06g07030, LOC_Os06g07060, LOC_Os06g07070, LOC_Os06g07090, LOC_Os06g07110, LOC_Os06g07140, LOC_Os06g07160,
LOC_Os06g07180, LOC_Os06g07240, LOC_Os06g07250, LOC_Os06g07300, LOC_Os06g07320, LOC_Os06g07350, LOC_Os06g07370, LOC_Os06g07440, LOC_Os06g07474, LOC_Os06g07540, LOC_Os06g07550, LOC_Os06g07560, LOC_Os06g07570, LOC_Os06g07580, LOC_Os06g07650, LOC_Os06g07770, LOC_Os06g07790, LOC_Os06g07820, LOC_Os06g07830, LOC_Os06g07869, LOC_Os06g07878, LOC_Os06g07896, LOC_Os06g07960, LOC_Os06g07969, LOC_Os06g07978,
LOC_Os06g08005, LOC_Os06g08090, LOC_Os06g08100, LOC_Os06g08110, LOC_Os06g08170, LOC_Os06g08250, LOC_Os06g08280, LOC_Os06g08300, LOC_Os06g08310, LOC_Os06g08340, LOC_Os06g08380, LOC_Os06g08390, LOC_Os06g08410, LOC_Os06g08480, LOC_Os06g08530, LOC_Os06g08540, LOC_Os06g08550, LOC_Os06g08564, LOC_Os06g08620, LOC_Os06g08650, LOC_Os06g08690, LOC_Os06g08710, LOC_Os06g08740, LOC_Os06g08760, LOC_Os06g08780,
LOC_Os06g08790, LOC_Os06g08800, LOC_Os06g08810, LOC_Os06g08820, LOC_Os06g08840, LOC_Os06g08850, LOC_Os06g08870, LOC_Os06g08950, LOC_Os06g09010, LOC_Os06g09020, LOC_Os06g09030, LOC_Os06g09040, LOC_Os06g09080, LOC_Os06g09110, LOC_Os06g09150, LOC_Os06g09160, LOC_Os06g09170, LOC_Os06g09180, LOC_Os06g09200, LOC_Os06g09250, LOC_Os06g09270, LOC_Os06g09280, LOC_Os06g09310, LOC_Os06g09330, LOC_Os06g09380,
LOC_Os06g09540, LOC_Os06g09570, LOC_Os06g09600, LOC_Os06g09610, LOC_Os06g09630, LOC_Os06g09660, LOC_Os06g09698, LOC_Os06g09740, LOC_Os06g09830, LOC_Os06g09840, LOC_Os06g09850, LOC_Os06g09860, LOC_Os06g09880, LOC_Os06g09900, LOC_Os06g09920, LOC_Os06g09930, LOC_Os06g09950, LOC_Os06g09960, LOC_Os06g09980, LOC_Os06g10010, LOC_Os06g10030, LOC_Os06g10040, LOC_Os06g10050, LOC_Os06g10210, LOC_Os06g10230,
LOC_Os06g10280, LOC_Os06g10320, LOC_Os06g10340, LOC_Os06g10350, LOC_Os06g10355, LOC_Os06g10360, LOC_Os06g10410, LOC_Os06g10520, LOC_Os06g10540, LOC_Os06g10560, LOC_Os06g10570, LOC_Os06g10600, LOC_Os06g10620, LOC_Os06g10650, LOC_Os06g10710, LOC_Os06g10760, LOC_Os06g10840, LOC_Os06g10900, LOC_Os06g10960, LOC_Os06g11010, LOC_Os06g11050, LOC_Os06g11070, LOC_Os06g11080, LOC_Os06g11110, LOC_Os06g11160,
LOC_Os06g11180, LOC_Os06g11320, LOC_Os06g11330, LOC_Os06g11410, LOC_Os06g11490, LOC_Os06g11510, LOC_Os06g11530, LOC_Os06g11600, LOC_Os06g11610, LOC_Os06g11620, LOC_Os06g11630, LOC_Os06g11720, LOC_Os06g11740, LOC_Os06g11750, LOC_Os06g11760, LOC_Os06g11800, LOC_Os06g11812, LOC_Os06g11820, LOC_Os06g11850, LOC_Os06g11860, LOC_Os06g11890, LOC_Os06g11900, LOC_Os06g11980, LOC_Os06g12000, LOC_Os06g12020,
LOC_Os06g12090, LOC_Os06g12129, LOC_Os06g12140, LOC_Os06g12190, LOC_Os06g12300, LOC_Os06g12480, LOC_Os06g12520, LOC_Os06g12530, LOC_Os06g12600, LOC_Os06g12610, LOC_Os06g12630, LOC_Os06g12640, LOC_Os06g12649, LOC_Os06g12680, LOC_Os06g12690, LOC_Os06g12780, LOC_Os06g12810, LOC_Os06g12860, LOC_Os06g12876, LOC_Os06g12930, LOC_Os06g12950, LOC_Os06g13000, LOC_Os06g13010, LOC_Os06g13040, LOC_Os06g13060,
LOC_Os06g13100, LOC_Os06g13190, LOC_Os06g13270, LOC_Os06g13310, LOC_Os06g13330, LOC_Os06g13420, LOC_Os06g13440, LOC_Os06g13520, LOC_Os06g13570, LOC_Os06g13580, LOC_Os06g13600, LOC_Os06g13610, LOC_Os06g13660, LOC_Os06g13670, LOC_Os06g13700, LOC_Os06g13720, LOC_Os06g13780, LOC_Os06g13800, LOC_Os06g13810, LOC_Os06g13820, LOC_Os06g13830, LOC_Os06g13860, LOC_Os06g13890, LOC_Os06g13940, LOC_Os06g13950,
LOC_Os06g13980, LOC_Os06g14010, LOC_Os06g14020, LOC_Os06g14030, LOC_Os06g14050, LOC_Os06g14060, LOC_Os06g14070, LOC_Os06g14100, LOC_Os06g14160, LOC_Os06g14170, LOC_Os06g14190, LOC_Os06g14230, LOC_Os06g14260, LOC_Os06g14340, LOC_Os06g14390, LOC_Os06g14420, LOC_Os06g14450, LOC_Os06g14490, LOC_Os06g14500, LOC_Os06g14520, LOC_Os06g14530, LOC_Os06g14580, LOC_Os06g14620, LOC_Os06g14690, LOC_Os06g14700,
LOC_Os06g14710, LOC_Os06g14730, LOC_Os06g14740, LOC_Os06g14870, LOC_Os06g14940, LOC_Os06g14960, LOC_Os06g14990, LOC_Os06g15030, LOC_Os06g15040, LOC_Os06g15050, LOC_Os06g15060, LOC_Os06g15070, LOC_Os06g15080, LOC_Os06g15090, LOC_Os06g15110, LOC_Os06g15130, LOC_Os06g15180, LOC_Os06g15190, LOC_Os06g15210, LOC_Os06g15240, LOC_Os06g15330, LOC_Os06g15340, LOC_Os06g15350, LOC_Os06g15370, LOC_Os06g15380,
LOC_Os06g15480, LOC_Os06g15490, LOC_Os06g15580, LOC_Os06g15610, LOC_Os06g15620, LOC_Os06g15640, LOC_Os06g15670, LOC_Os06g15820, LOC_Os06g15850, LOC_Os06g15880, LOC_Os06g15910, LOC_Os06g15920, LOC_Os06g15970, LOC_Os06g15980, LOC_Os06g15995, LOC_Os06g16110, LOC_Os06g16150, LOC_Os06g16170, LOC_Os06g16190, LOC_Os06g16210, LOC_Os06g16220, LOC_Os06g16230, LOC_Os06g16320, LOC_Os06g16330, LOC_Os06g16360,
LOC_Os06g16370, LOC_Os06g16390, LOC_Os06g16420, LOC_Os06g16480, LOC_Os06g16530, LOC_Os06g16540, LOC_Os06g16560, LOC_Os06g16580, LOC_Os06g16620, LOC_Os06g16710, LOC_Os06g16720, LOC_Os06g16750, LOC_Os06g16840, LOC_Os06g16850, LOC_Os06g16860, LOC_Os06g16980, LOC_Os06g16990, LOC_Os06g17040, LOC_Os06g17080, LOC_Os06g17090, LOC_Os06g17110, LOC_Os06g17140, LOC_Os06g17150, LOC_Os06g17210, LOC_Os06g17260,
LOC_Os06g17280, LOC_Os06g17285, LOC_Os06g17290, LOC_Os06g17330, LOC_Os06g17390, LOC_Os06g17400, LOC_Os06g17460, LOC_Os06g17510, LOC_Os06g17540, LOC_Os06g17590, LOC_Os06g17610, LOC_Os06g17629, LOC_Os06g17640, LOC_Os06g17690, LOC_Os06g17700, LOC_Os06g17870, LOC_Os06g17960, LOC_Os06g18000, LOC_Os06g18020, LOC_Os06g18100, LOC_Os06g18120, LOC_Os06g18160, LOC_Os06g18690, LOC_Os06g18720, LOC_Os06g18750,
LOC_Os06g18790, LOC_Os06g18800, LOC_Os06g18870, LOC_Os06g18920, LOC_Os06g18930, LOC_Os06g18970, LOC_Os06g18980, LOC_Os06g19030, LOC_Os06g19040, LOC_Os06g19050, LOC_Os06g19140, LOC_Os06g19230, LOC_Os06g19250, LOC_Os06g19400, LOC_Os06g19420, LOC_Os06g19444, LOC_Os06g19470, LOC_Os06g19550, LOC_Os06g19570, LOC_Os06g19620, LOC_Os06g19630, LOC_Os06g19640, LOC_Os06g19650, LOC_Os06g19660, LOC_Os06g19730,
LOC_Os06g19750, LOC_Os06g19780, LOC_Os06g19790, LOC_Os06g19810, LOC_Os06g19854, LOC_Os06g19880, LOC_Os06g19900, LOC_Os06g19980, LOC_Os06g20000, LOC_Os06g20010, LOC_Os06g20060, LOC_Os06g20070, LOC_Os06g20080, LOC_Os06g20090, LOC_Os06g20110, LOC_Os06g20120, LOC_Os06g20160, LOC_Os06g20170, LOC_Os06g20180, LOC_Os06g20190, LOC_Os06g20354, LOC_Os06g20390, LOC_Os06g20440, LOC_Os06g20460, LOC_Os06g20470,
LOC_Os06g20500, LOC_Os06g20520, LOC_Os06g20530, LOC_Os06g20580, LOC_Os06g20760, LOC_Os06g20800, LOC_Os06g20890, LOC_Os06g21000, LOC_Os06g21090, LOC_Os06g21150, LOC_Os06g21190, LOC_Os06g21260, LOC_Os06g21360, LOC_Os06g21410, LOC_Os06g21480, LOC_Os06g21590, LOC_Os06g21600, LOC_Os06g21820, LOC_Os06g21840, LOC_Os06g21880, LOC_Os06g21980, LOC_Os06g22100, LOC_Os06g22120, LOC_Os06g22130, LOC_Os06g22150,
LOC_Os06g22210, LOC_Os06g22260, LOC_Os06g22290, LOC_Os06g22330, LOC_Os06g22390, LOC_Os06g22400, LOC_Os06g22410, LOC_Os06g22430, LOC_Os06g22510, LOC_Os06g22560, LOC_Os06g22630, LOC_Os06g22640, LOC_Os06g22670, LOC_Os06g22690, LOC_Os06g22800, LOC_Os06g22810, LOC_Os06g22829, LOC_Os06g22850, LOC_Os06g22860, LOC_Os06g22870, LOC_Os06g22925, LOC_Os06g22960, LOC_Os06g22970, LOC_Os06g23040, LOC_Os06g23090,
LOC_Os06g23100, LOC_Os06g23160, LOC_Os06g23210, LOC_Os06g23250, LOC_Os06g23260, LOC_Os06g23300, LOC_Os06g23310, LOC_Os06g23330, LOC_Os06g23350, LOC_Os06g23400, LOC_Os06g23410, LOC_Os06g23540, LOC_Os06g23580, LOC_Os06g23620, LOC_Os06g23640, LOC_Os06g23650, LOC_Os06g23740, LOC_Os06g23750, LOC_Os06g23770, LOC_Os06g23810, LOC_Os06g23820, LOC_Os06g23830, LOC_Os06g23900, LOC_Os06g23930, LOC_Os06g23960,
LOC_Os06g23980, LOC_Os06g24040, LOC_Os06g24050, LOC_Os06g24080, LOC_Os06g24150, LOC_Os06g24160, LOC_Os06g24390, LOC_Os06g24460, LOC_Os06g24480, LOC_Os06g24500, LOC_Os06g24540, LOC_Os06g24550, LOC_Os06g24560, LOC_Os06g24620, LOC_Os06g24630, LOC_Os06g24640, LOC_Os06g24711, LOC_Os06g24770, LOC_Os06g24830, LOC_Os06g24850, LOC_Os06g24870, LOC_Os06g24920, LOC_Os06g24930, LOC_Os06g25020, LOC_Os06g25130,
LOC_Os06g25240, LOC_Os06g25340, LOC_Os06g25470, LOC_Os06g25500, LOC_Os06g25510, LOC_Os06g25610, LOC_Os06g25690, LOC_Os06g25720, LOC_Os06g25770, LOC_Os06g25820, LOC_Os06g25890, LOC_Os06g25910, LOC_Os06g25990, LOC_Os06g26000, LOC_Os06g26020, LOC_Os06g26050, LOC_Os06g26080, LOC_Os06g26100, LOC_Os06g26130, LOC_Os06g26270, LOC_Os06g26320, LOC_Os06g26340, LOC_Os06g27370, LOC_Os06g27390, LOC_Os06g27400,
LOC_Os06g27460, LOC_Os06g27570, LOC_Os06g27610, LOC_Os06g27860, LOC_Os06g27880, LOC_Os06g27910, LOC_Os06g27920, LOC_Os06g28150, LOC_Os06g28160, LOC_Os06g28310, LOC_Os06g28320, LOC_Os06g28360, LOC_Os06g28470, LOC_Os06g28510, LOC_Os06g28520, LOC_Os06g28524, LOC_Os06g28560, LOC_Os06g28600, LOC_Os06g28670, LOC_Os06g28680, LOC_Os06g28760, LOC_Os06g28780, LOC_Os06g28790, LOC_Os06g28860, LOC_Os06g28870

Regulon: LOC_Os05g03020 targets
